Organism: Dialister micraerophilus DSM 19965. Proteins placed by automatic annotation (unreviewed entries).

Member: D-alanine--D-alanine ligase (EC 6.3.2.4). Genes: ddl (HMPREF9083_1214, F2BYE6)
  2 D-alanine + ATP = D-alanyl-D-alanine + ADP + phosphate + H(+) [RHEA:11224]
Member: UDP-N-acetylmuramate dehydrogenase (EC 1.3.1.98). Genes: murB (HMPREF9083_0272, F2BVP1), murB (HMPREF9083_0410, F2BW43)
  UDP-N-acetyl-alpha-D-muramate + NADP(+) = UDP-N-acetyl-3-O-(1-carboxyvinyl)-alpha-D-glucosamine + NADPH + H(+) [RHEA:12248]
Member: UDP-N-acetylmuramoyl-L-alanine--D-glutamate ligase (EC 6.3.2.9). Genes: murD (HMPREF9083_1211, F2BYE3)
  UDP-N-acetyl-alpha-D-muramoyl-L-alanine + D-glutamate + ATP = UDP-N-acetyl-alpha-D-muramoyl-L-alanyl-D-glutamate + ADP + phosphate + H(+) [RHEA:16429]
Member: UDP-N-acetylglucosamine 1-carboxyvinyltransferase (EC 2.5.1.7). Genes: murA (HMPREF9083_0147, F2BVD0)
  phosphoenolpyruvate + UDP-N-acetyl-alpha-D-glucosamine = UDP-N-acetyl-3-O-(1-carboxyvinyl)-alpha-D-glucosamine + phosphate [RHEA:18681]
Member: UDP-N-acetylmuramate--L-alanine ligase (EC 6.3.2.8). Genes: murC (HMPREF9083_1213, F2BYE5)
  UDP-N-acetyl-alpha-D-muramate + L-alanine + ATP = UDP-N-acetyl-alpha-D-muramoyl-L-alanine + ADP + phosphate + H(+) [RHEA:23372]
Member: UDP-N-acetylmuramoyl-L-alanyl-D-glutamate--2,6-diaminopimelate ligase (EC 6.3.2.13). Genes: murE (HMPREF9083_1208, F2BYE0)
  UDP-N-acetyl-alpha-D-muramoyl-L-alanyl-D-glutamate + meso-2,6-diaminopimelate + ATP = UDP-N-acetyl-alpha-D-muramoyl-L-alanyl-gamma-D-glutamyl-meso-2,6-diaminopimelate + ADP + phosphate + H(+) [RHEA:23676]
Member: peptidoglycan glycosyltransferase (EC 2.4.99.28). Genes: rodA (HMPREF9083_0178, F2BVG1)
  [GlcNAc-(1->4)-Mur2Ac(oyl-L-Ala-gamma-D-Glu-L-Lys-D-Ala-D-Ala)](n)-di-trans,octa-cis-undecaprenyl diphosphate + beta-D-GlcNAc-(1->4)-Mur2Ac(oyl-L-Ala-gamma-D-Glu-L-Lys-D-Ala-D-Ala)-di-trans,octa-cis-undecaprenyl diphosphate = [GlcNAc-(1->4)-Mur2Ac(oyl-L-Ala-gamma-D-Glu-L-Lys-D-Ala-D-Ala)](n+1)-di-trans,octa-cis-undecaprenyl diphosphate + di-trans,octa-cis-undecaprenyl diphosphate + H(+) [RHEA:23708]
Member: UDP-N-acetylmuramoyl-tripeptide--D-alanyl-D-alanine ligase (EC 6.3.2.10). Genes: murF (HMPREF9083_1209, F2BYE1)
  D-alanyl-D-alanine + UDP-N-acetyl-alpha-D-muramoyl-L-alanyl-gamma-D-glutamyl-meso-2,6-diaminopimelate + ATP = UDP-N-acetyl-alpha-D-muramoyl-L-alanyl-gamma-D-glutamyl-meso-2,6-diaminopimeloyl-D-alanyl-D-alanine + ADP + phosphate + H(+) [RHEA:28374]
Member: phospho-N-acetylmuramoyl-pentapeptide-transferase (EC 2.7.8.13). Genes: mraY (HMPREF9083_1210, F2BYE2)
  UDP-N-acetyl-alpha-D-muramoyl-L-alanyl-gamma-D-glutamyl-meso-2,6-diaminopimeloyl-D-alanyl-D-alanine + di-trans,octa-cis-undecaprenyl phosphate = di-trans,octa-cis-undecaprenyl diphospho-N-acetyl-alpha-D-muramoyl-L-alanyl-D-glutamyl-meso-2,6-diaminopimeloyl-D-alanyl-D-alanine + UMP [RHEA:28386]
Member: undecaprenyldiphospho-muramoylpentapeptide beta-N-acetylglucosaminyltransferase (EC 2.4.1.227). Genes: murG (HMPREF9083_1212, F2BYE4)
  di-trans,octa-cis-undecaprenyl diphospho-N-acetyl-alpha-D-muramoyl-L-alanyl-D-glutamyl-meso-2,6-diaminopimeloyl-D-alanyl-D-alanine + UDP-N-acetyl-alpha-D-glucosamine = di-trans,octa-cis-undecaprenyl diphospho-[N-acetyl-alpha-D-glucosaminyl-(1->4)]-N-acetyl-alpha-D-muramoyl-L-alanyl-D-glutamyl-meso-2,6-diaminopimeloyl-D-alanyl-D-alanine + UDP + H(+) [RHEA:31227]

Pathway: peptidoglycan biosynthesis (cell wall biogenesis) in Dialister micraerophilus DSM 19965.
